Organism: Paraburkholderia phymatum STM815. Proteins placed by automatic annotation (unreviewed entries).

Member: 3-hydroxyisobutyrate dehydrogenase (EC 1.1.1.31). Genes: Bphy_5129 (B2JLY8), Bphy_4931 (B2JSK9)
  3-hydroxy-2-methylpropanoate + NAD(+) = 2-methyl-3-oxopropanoate + NADH + H(+) [RHEA:17681]

Pathway: L-valine degradation (amino-acid degradation) in Paraburkholderia phymatum STM815.
